Organism: Rattus norvegicus (translated from human by orthology)

Regulation collected from pathway and interaction resources:
1. Src (Proto-oncogene tyrosine-protein kinase Src) acts on [this gene product] [PhosphoSite; PMID 29490279]
2. Tgfbr2 (TGF-beta receptor type-2) activates [this gene product] [PhosphoSite, SIGNOR; PMID 29490279]
3. A0A0G2JSI8 regulates transcription of [this gene product] [HTRIdb; PMID 20610535]
4. Binding partners, no direction known: A0A8I6A433 [HuRI, IntAct; PMID 25416956, 32296183]; A0A8I6G5V3 [HPRD, Lit-BM-17, SPIKE; PMID 17290220]; Homer3 [HuRI, IntAct; PMID 25416956, 32296183]; Hook2 [HPRD, HuRI, SPIKE; PMID 16189514]; Krt40 [HuRI, IntAct; PMID 25416956, 32296183]; Lzts2 [HuRI, IntAct; PMID 25416956, 32296183]; Nfkb2 [CancerCellMap, HPRD, NetPath, SPIKE, Wang; PMID 14743216]; Traf2 [HINT, HPRD, HuRI, IntAct, SPIKE; PMID 22179575, 16189514, 25416956, 32296183, 16713569]; Trim27 [HuRI, IntAct; PMID 25416956, 32296183]; Ubb [HINT, InnateDB; PMID 16905103, 30763569, 24816145]; Ubc [BioGRID, HINT, Lit-BM-17; PMID 16905103, 20516210, 25764917, 26588485, 29449607, 33067239, 19373254, 20622874, 20940148, 23211065, 23287719, 24361330, 25527291, 26876099, 27436899, 27501351, 27613037, 28319114, 28536428, 29576527, 33141564]; Vps52 [HuRI, IntAct; PMID 25416956, 32296183]

Target: Usp2
Identifier: Q5U349
Protein name: Ubiquitin carboxyl-terminal hydrolase 2